L-proline biosynthesis in Methanohalophilus halophilus

Class: Amino-acid biosynthesis. Proteins placed by automatic annotation (unreviewed entries).

Sub-pathway: L-glutamate 5-semialdehyde from L-glutamate
Step 1 of 2: glutamate 5-kinase (EC 2.7.2.11). Genes: proB (BHR79_00320, A0A1L3PZN7)
  L-glutamate + ATP = L-glutamyl 5-phosphate + ADP [RHEA:14877]
Step 2 of 2: glutamate-5-semialdehyde dehydrogenase (EC 1.2.1.41). Genes: proA (BHR79_00315, A0A1L3PZM0)
  L-glutamate 5-semialdehyde + phosphate + NADP(+) = L-glutamyl 5-phosphate + NADPH + H(+) [RHEA:19541]

Sub-pathway: L-proline from L-glutamate 5-semialdehyde
Step 1 of 1: pyrroline-5-carboxylate reductase (EC 1.5.1.2). Genes: proC (BHR79_02015, A0A1L3Q4M8)
  L-proline + NADP(+) = (S)-1-pyrroline-5-carboxylate + NADPH + 2 H(+) [RHEA:14109]
  L-proline + NAD(+) = (S)-1-pyrroline-5-carboxylate + NADH + 2 H(+) [RHEA:14105]
